CDP-diacylglycerol biosynthesis in Crocosphaera watsonii WH 8501

Class: Phospholipid metabolism. Proteins placed by automatic annotation (unreviewed entries).

Sub-pathway: CDP-diacylglycerol from sn-glycerol 3-phosphate
Step 3 of 3: phosphatidate cytidylyltransferase (EC 2.7.7.41). Genes: CwatDRAFT_2764 (Q4C101)
  a 1,2-diacyl-sn-glycero-3-phosphate + CTP + H(+) = a CDP-1,2-diacyl-sn-glycerol + diphosphate [RHEA:16229]
